FMN biosynthesis in Dyadobacter luteus

Class: Cofactor biosynthesis. Proteins placed by automatic annotation (unreviewed entries).

Sub-pathway: FMN from riboflavin (ATP route)
Step 1 of 1: riboflavin kinase (EC 2.7.1.26); FAD synthase (EC 2.7.7.2). Genes: DSL64_05660 (A0A3D8YEW5)
  riboflavin + ATP = FMN + ADP + H(+) [RHEA:14357]
  FMN + ATP + H(+) = FAD + diphosphate [RHEA:17237]
